# iron uptake pathway

Organism: Sus scrofa
Source: Rat Genome Database Pathway Ontology annotations
Evidence codes: ISO sequence orthology

Several systems are involved in the uptake of iron. They require the action of ferric reductases as the form of iron crossing the membrane is the ferrous Fe(II).

Genes annotated directly (10):
- SLC25A37 (solute carrier family 25 member 37): ISO PMID:25661197
- TFRC (transferrin receptor): ISO PMID:25661197
- PRNP (prion protein): ISO PMID:26725301
- SLC39A14 (solute carrier family 39 member 14): ISO PMID:25661197
- CYBRD1 (cytochrome b reductase 1): ISO PMID:25661197
- SLC25A28 (solute carrier family 25 member 28): ISO PMID:25661197
- STEAP3 (STEAP3 metalloreductase): ISO PMID:25661197
- TF (transferrin): ISO PMID:25661197
- SLC39A8 (solute carrier family 39 member 8): ISO PMID:25661197
- SLC11A2 (solute carrier family 11 member 2): ISO PMID:25661197

Identifier: PW:0002631
Parent terms: is a iron transport pathway
